Adenosylcobalamin biosynthesis in Citrifermentans bemidjiense Bem

Class: Cofactor biosynthesis. Proteins placed by automatic annotation (unreviewed entries).

Sub-pathway: cob(II)yrinate a,c-diamide from sirohydrochlorin (anaerobic route)
Step 10 of 10: cobyrinate a,c-diamide synthase (glutamine-hydrolyzing) (EC 6.3.5.11). Genes: cbiA (Gbem_3810, B5EEL6)
  cob(II)yrinate + 2 L-glutamine + 2 ATP + 2 H2O = cob(II)yrinate a,c diamide + 2 L-glutamate + 2 ADP + 2 phosphate + 2 H(+) [RHEA:26289]

Sub-pathway: adenosylcobalamin from cob(II)yrinate a,c-diamide
Step 2 of 7: corrinoid adenosyltransferase (EC 2.5.1.17). Genes: cobA-2 (Gbem_2828, B5EID0)
  2 cob(II)yrinate a,c diamide + reduced [electron-transfer flavoprotein] + 2 ATP = 2 adenosylcob(III)yrinate a,c-diamide + 2 triphosphate + oxidized [electron-transfer flavoprotein] + 3 H(+) [RHEA:11528]
  2 cob(II)alamin + reduced [electron-transfer flavoprotein] + 2 ATP = 2 adenosylcob(III)alamin + 2 triphosphate + oxidized [electron-transfer flavoprotein] + 3 H(+) [RHEA:28671]
Step 2 of 7: corrinoid adenosyltransferase (EC 2.5.1.17). Genes: cobA-1 (Gbem_2692, B5EHP9)
  2 cob(II)alamin + reduced [electron-transfer flavoprotein] + 2 ATP = 2 adenosylcob(III)alamin + 2 triphosphate + oxidized [electron-transfer flavoprotein] + 3 H(+) [RHEA:28671]
  2 cob(II)yrinate a,c diamide + reduced [electron-transfer flavoprotein] + 2 ATP = 2 adenosylcob(III)yrinate a,c-diamide + 2 triphosphate + oxidized [electron-transfer flavoprotein] + 3 H(+) [RHEA:11528]
Step 5 of 7: adenosylcobinamide-phosphate guanylyltransferase (EC 2.7.7.62); adenosylcobinamide kinase (EC 2.7.1.156). Genes: cobU (Gbem_3814, B5EEM0)
  adenosylcob(III)inamide phosphate + GTP + H(+) = adenosylcob(III)inamide-GDP + diphosphate [RHEA:22712]
  adenosylcob(III)inamide + GTP = adenosylcob(III)inamide phosphate + GDP + H(+) [RHEA:15765]
  adenosylcob(III)inamide + ATP = adenosylcob(III)inamide phosphate + ADP + H(+) [RHEA:15769]
Step 7 of 7: adenosylcobinamide-GDP ribazoletransferase (EC 2.7.8.26). Genes: cobS (Gbem_3812, B5EEL8)
  alpha-ribazole + adenosylcob(III)inamide-GDP = adenosylcob(III)alamin + GMP + H(+) [RHEA:16049]
  alpha-ribazole 5'-phosphate + adenosylcob(III)inamide-GDP = adenosylcob(III)alamin 5'-phosphate + GMP + H(+) [RHEA:23560]

Not placed at a step:
Member: threonine-phosphate decarboxylase (EC 4.1.1.81). Genes: cobD (Gbem_3537, B5EC74)
  O-phospho-L-threonine + H(+) = (R)-1-aminopropan-2-yl phosphate + CO2 [RHEA:11492]
Other members. Genes: cbiB (Gbem_3538, B5EC75), cbiH (Gbem_3539, B5EC76), cbiF (Gbem_3541, B5EC78), cbiL (Gbem_3542, B5EC79), cbiET (Gbem_3543, B5EC80), cbiC (Gbem_3545, B5EC82), cbiM (Gbem_3808, B5EEL4)
